Sulfur metabolism in Lelliottia amnigena
Subsystem of Lelliottia_amnigena_S47_bc47_testmultiplegenomes (TheMEMOLab/SalmonMicrobialGenomeAtlas_SMGA), a genome-scale metabolic model of Lelliottia amnigena. It holds 4 reactions and 8 genes.
The model file names no subsystems; reactions are grouped by the subsystem or pathway that their identifiers have in BiGG, VMH, KEGG or MetaCyc, so a group may be only a fragment of its pathway.

reaction | equation | compartment | EC | gene rule | PMID
thiosulfate cyanide sulfurtranserase | Thiosulfate + Hydrogen cyanide <=> H+ + Sulfite + Thiocyanate | cytosol | 2.8.1.1 | Lelliottia_amnigena_S47_bc47__testmultiplegenomes.RAST.CDS.1967 or Lelliottia_amnigena_S47_bc47__testmultiplegenomes.RAST.CDS.4279 | -
hydrogen sulfide NADP plus oxidoreductase | 3 H+ + 3 Nicotinamide adenine dinucleotide phosphate - reduced + Sulfite => 3 H2O + 3 Nicotinamide adenine dinucleotide phosphate + Hydrogen sulfide | cytosol | 1.8.1.2, 1.8.2.2 | (Lelliottia_amnigena_S47_bc47__testmultiplegenomes.RAST.CDS.4998 or Lelliottia_amnigena_S47_bc47__testmultiplegenomes.RAST.CDS.4997) and (Lelliottia_amnigena_S47_bc47__testmultiplegenomes.RAST.CDS.4996 or Lelliottia_amnigena_S47_bc47__testmultiplegenomes.RAST.CDS.4995) | -
adenosine 3 5 bisphosphate sulfite oxidized thioredoxin oxidoreductase 3 phosphoadenosine 5 phosphosulfate forming | 3'-Phosphoadenylyl sulfate + Reduced thioredoxin => H+ + Adenosine 3',5'-bisphosphate + Sulfite + Oxidized thioredoxin | cytosol | 1.8.4.8 | Lelliottia_amnigena_S47_bc47__testmultiplegenomes.RAST.CDS.4999 | -
FMNH2 dependent monooxygenase methanesulfonate | O2 + Reduced FMN + Methanesulfonate => H2O + H+ + FMN + Sulfite + Formaldehyde | cytosol | 1.14.14.34 | Lelliottia_amnigena_S47_bc47__testmultiplegenomes.RAST.CDS.2248 | -